Complex: Predicted complex LRRC4-LRRC4C-VLDLR
Organism: Homo sapiens
Complex Portal accession: CPX-12891

Components:
- VLDLR (Very low-density lipoprotein receptor, UniProt P98155)
- LRRC4 (Leucine-rich repeat-containing protein 4, UniProt Q9HBW1)
- LRRC4C (Leucine-rich repeat-containing protein 4C, UniProt Q9HCJ2)

hu.MAP: huMAP3_12068.1
Evidence: machine learning method evidence used in automatic assertion (ECO:0008004)